Pyrimidine metabolism in Desulforhopalus singaporensis DSM 12130
Subsystem of EMBL GEMs Desulforhopalus singaporensis DSM 12130, a genome-scale metabolic model of Desulforhopalus singaporensis DSM 12130. It holds 3 reactions and 2 genes.
The model file names no subsystems; reactions are grouped by the subsystem or pathway that their identifiers have in BiGG, VMH, KEGG or MetaCyc, so a group may be only a fragment of its pathway.

1. DCMP deaminase (DCMPDA), EC 3.5.4.12
   DCMP + H+ + H2O <-> DUMP + Ammonium  (cytosol)
   Genes: WP_092222304.1

2. ITP:cytidine 5'-phosphotransferase (ITCY), EC 2.7.1.48
   Cytidine + ITP -> CMP + H+ + IDP  (cytosol)

3. Nucleoside-triphosphatase (UTP) (NTP7), EC 3.6.1.5
   H2O + UTP -> H+ + Phosphate + UDP  (cytosol)
   Genes: WP_092221563.1